AGORA2 Proteus vulgaris ATCC 49132: Fructose and mannose metabolism
Organism: Proteus vulgaris ATCC 49132
3 reactions and 3 genes.
Reactions are grouped by the subsystem they have in other AGORA2 strains.

- D-Fructose 1-phosphate <=> Dihydroxyacetone phosphate + D-Glyceraldehyde in the cytoplasm. D-Fructose 1-Phosphate D-Glyceraldehyde-3-Phosphate-Lyase (EC 4.1.2.13), encoded by Proteus_vulgaris_ATCC_49132__.RAST.CDS.121.
- D-glucose <=> D-Fructose in the cytoplasm. xylose isomerase (EC 5.3.1.5), encoded by Proteus_vulgaris_ATCC_49132__.RAST.CDS.2658.
- ATP + D-Fructose => ADP + D-Fructose 6-phosphate + proton in the cytoplasm. Hexokinase (D-Fructose:ATP) (EC 2.7.1.1, 2.7.1.4), encoded by Proteus_vulgaris_ATCC_49132__.RAST.CDS.1479.

Genes: Proteus_vulgaris_ATCC_49132__.RAST.CDS.121, Proteus_vulgaris_ATCC_49132__.RAST.CDS.1479, Proteus_vulgaris_ATCC_49132__.RAST.CDS.2658